Organism: Mycobacterium palustre. Proteins placed by automatic annotation (unreviewed entries).

Member: phosphoenolpyruvate carboxykinase (GTP) (EC 4.1.1.32). Genes: pckG (AWC19_07265, A0A1X1ZPJ3)
  oxaloacetate + GTP = phosphoenolpyruvate + GDP + CO2 [RHEA:10388]
Member: fructose-bisphosphatase (EC 3.1.3.11). Genes: AWC19_04130 (A0A1X1ZSW9)
  beta-D-fructose 1,6-bisphosphate + H2O = beta-D-fructose 6-phosphate + phosphate [RHEA:11064]
Member: glucose-6-phosphate isomerase (EC 5.3.1.9). Genes: pgi (AWC19_08080, A0A1X1ZP99)
  alpha-D-glucose 6-phosphate = beta-D-fructose 6-phosphate [RHEA:11816]
Member: triose-phosphate isomerase (EC 5.3.1.1). Genes: tpiA (AWC19_19410, A0A1X1Z556)
  D-glyceraldehyde 3-phosphate = dihydroxyacetone phosphate [RHEA:18585]
Member: pyruvate carboxylase (EC 6.4.1.1). Genes: AWC19_10525 (A0A1X1ZK83)
  hydrogencarbonate + pyruvate + ATP = oxaloacetate + ADP + phosphate + H(+) [RHEA:20844]

Pathway: gluconeogenesis (carbohydrate biosynthesis) in Mycobacterium palustre.
